MapMan bin: Cell wall organisation > hemicellulose > arabinogalactan > biosynthesis > beta-1,6-glucuronosyltransferase
Species: Oropetium thomaeum
Database: MapMan bin assignment (PLAZA 5.0)
Identifier: 21.2.5.1.3
Parent bin: Cell wall organisation > hemicellulose > arabinogalactan > biosynthesis

Genes assigned to this bin (1):
- Ot_Chr10_g26036
